C4 acid pathway in Gossypium schwendimanii

Class: Photosynthesis. Proteins placed by automatic annotation (unreviewed entries).

Member: glycine transaminase (EC 2.6.1.4); alanine--glyoxylate transaminase (EC 2.6.1.44). Genes: Goshw_007058 (A0A7J9L8J1)
  glycine + 2-oxoglutarate = glyoxylate + L-glutamate [RHEA:14089]
  glyoxylate + L-alanine = glycine + pyruvate [RHEA:24248]
Other members. Genes: Goshw_015339 (A0A7J9M409)
